Protein homeostasis > proteolysis > protease inhibitor activities > Cystatin protease inhibitor
Oryza sativa Kitaake, MapMan bin assignment (PLAZA 5.0)

Identifier: 19.4.6.5
Parent bin: Protein homeostasis > proteolysis > protease inhibitor activities

Genes assigned to this bin (10):
OsKitaake03g084200, OsKitaake01g446200, OsKitaake03g084300, OsKitaake04g087000, OsKitaake05g197300, OsKitaake05g159500, OsKitaake01g367600, OsKitaake01g446300, OsKitaake03g223500, OsKitaake01g121500
